AMP biosynthesis via de novo pathway in Rhodovarius crocodyli

Class: Purine metabolism. Proteins placed by automatic annotation (unreviewed entries).

Sub-pathway: AMP from IMP
Step 1 of 2: adenylosuccinate synthase (EC 6.3.4.4). Genes: purA (EOD42_05440, A0A437MPG8)
  IMP + L-aspartate + GTP = N(6)-(1,2-dicarboxyethyl)-AMP + GDP + phosphate + 2 H(+) [RHEA:15753]
Step 2 of 2: adenylosuccinate lyase (EC 4.3.2.2). Genes: EOD42_24705 (A0A437LX55)
  N(6)-(1,2-dicarboxyethyl)-AMP = fumarate + AMP [RHEA:16853]
  (2S)-2-[5-amino-1-(5-phospho-beta-D-ribosyl)imidazole-4-carboxamido]succinate = 5-amino-1-(5-phospho-beta-D-ribosyl)imidazole-4-carboxamide + fumarate [RHEA:23920]
